Organism: Snodgrassella communis. Proteins placed by automatic annotation (unreviewed entries).

Member: aldose 1-epimerase (EC 5.1.3.3). Genes: SALWKB29_0350 (A0A2N9WQK4)
  alpha-D-glucose = beta-D-glucose [RHEA:10264]

Pathway: hexose metabolism (carbohydrate metabolism) in Snodgrassella communis.
